Organism: Paenibacillus xylanivorans. Proteins placed by automatic annotation (unreviewed entries).

Member: galactokinase (EC 2.7.1.6). Genes: galK (AMS66_01545, A0A0M9BSN0)
  alpha-D-galactose + ATP = alpha-D-galactose 1-phosphate + ADP + H(+) [RHEA:13553]
Member: UDP-glucose--hexose-1-phosphate uridylyltransferase (EC 2.7.7.12). Genes: galT (AMS66_01555, A0A0M9BSG8)
  alpha-D-galactose 1-phosphate + UDP-alpha-D-glucose = alpha-D-glucose 1-phosphate + UDP-alpha-D-galactose [RHEA:13989]
Member: UDP-glucose 4-epimerase (EC 5.1.3.2). Genes: AMS66_01550 (A0A0M9BT23)
  UDP-alpha-D-glucose = UDP-alpha-D-galactose [RHEA:22168]

Pathway: galactose metabolism (carbohydrate metabolism) in Paenibacillus xylanivorans.
